Organism: Lupinus albus
Source: MapMan bin assignment (PLAZA 5.0)

Genes assigned to this bin (1):
- Lalb_Chr06g0165351

MapMan bin: Cell wall organisation > hemicellulose > xyloglucan > modification and degradation > 1,2-alpha-fucosidase
Identifier: 21.2.1.2.3
Parent bin: Cell wall organisation > hemicellulose > xyloglucan > modification and degradation
